EMBL GEMs Aestuariibacter aggregatus CGMCC 1 8995: Fatty acid activation
Organism: Aestuariibacter aggregatus CGMCC 1 8995
3 reactions and 2 genes.
The model file names no subsystems; reactions are grouped by the subsystem or pathway that their identifiers have in BiGG, VMH, KEGG or MetaCyc, so a group may be only a fragment of its pathway.

- ATP + CoA + Hexadecanoate (n-C16:0) => AMP + Palmitoyl-CoA (n-C16:0CoA) + Diphosphate in the cytosol. Fatty acid  CoA ligase  hexadecanoate (EC 6.2.1.3), encoded by WP_073321911.1 or WP_073324064.1.
- ATP + CoA + Hexadecenoate (n-C16:1) => AMP + Hexadecenoyl-CoA (n-C16:1CoA) + Diphosphate in the cytosol. Fatty acid  CoA ligase  hexadecenoate, encoded by WP_073324064.1.
- ATP + CoA + Octadecenoate (n-C18:1) => AMP + Octadecenoyl-CoA (n-C18:1CoA) + Diphosphate in the cytosol. Fatty acid  CoA ligase  octadecenoate, encoded by WP_073324064.1.